Organism: Zea mays
Source: MapMan bin assignment (PLAZA 5.0)

Genes assigned to this bin (6):
LOC100193939 LOC100275342 LOC100502369 Zm00001eb095270 Zm00001eb237080 Zm00001eb273740

MapMan bin: RNA biosynthesis > RNA polymerase II-dependent transcription > transcription co-activation > MEDIATOR complex > tail module > component MED5/MED24/MED33
Identifier: 15.3.4.4.3.3
Parent bin: RNA biosynthesis > RNA polymerase II-dependent transcription > transcription co-activation > MEDIATOR complex > tail module
